Protein biosynthesis > organelle machinery > mitochondrial ribosome > large ribosomal subunit proteome > component mtRPL10 or psRPL10
Olea europaea, MapMan bin assignment (PLAZA 5.0)

Identifier: 17.7.1.1.10
Parent bin: Protein biosynthesis > organelle machinery > mitochondrial ribosome > large ribosomal subunit proteome

Genes assigned to this bin (1):
- Oeu017240.1
